One subsystem of AGORA2 Anaerofustis stercorihominis DSM 17244, a genome-scale metabolic model of Anaerofustis stercorihominis DSM 17244, version 2.01: 12 reactions and 10 genes.

reaction | equation | compartment | EC | gene rule | PMID
ATP phosphoribosyltransferase | ATP + 5-Phospho-alpha-D-ribose 1-diphosphate → Diphosphate + 1-(5-Phosphoribosyl)-ATP | cytosol | 2.4.2.17 | 445971.6.1386_2.peg | -
phosphoribosyl-ATP pyrophosphatase | H2O + 1-(5-Phosphoribosyl)-ATP → H+ + Diphosphate + 1-(5-Phosphoribosyl)-AMP | cytosol | 3.6.1.31 | 445971.6.1378_5_4.peg | -
phosphoribosyl-AMP cyclohydrolase | H2O + 1-(5-Phosphoribosyl)-AMP → 1-(5-Phosphoribosyl)-5-[(5-phosphoribosylamino)methylideneamino]imidazole-4-carboxamide | cytosol | 3.5.4.19 | 445971.6.1378_5_4.peg | -
1-(5-phosphoribosyl)-5-[(5-phosphoribosylamino)methylideneamino)imidazole-4-carboxamide isomerase | 1-(5-Phosphoribosyl)-5-[(5-phosphoribosylamino)methylideneamino]imidazole-4-carboxamide ⇌ 5-[(5-phospho-1-deoxyribulos-1-ylamino)methylideneamino]-1-(5-phosphoribosyl)imidazole-4-carboxamide | cytosol | 5.3.1.16 | 445971.6.1380_6.peg | -
Imidazole-glycerol-3-phosphate synthase | L-glutamine + 5-[(5-phospho-1-deoxyribulos-1-ylamino)methylideneamino]-1-(5-phosphoribosyl)imidazole-4-carboxamide → 5-Amino-1-(5-Phospho-D-ribosyl)imidazole-4-carboxamide + D-erythro-1-(Imidazol-4-yl)glycerol 3-phosphate + L-glutamate + H+ | cytosol | 2.4.2.- | 6666666.58838.peg.1392 | -
imidazoleglycerol-phosphate dehydratase | D-erythro-1-(Imidazol-4-yl)glycerol 3-phosphate → H2O + 3-(Imidazol-4-yl)-2-oxopropyl phosphate | cytosol | 4.2.1.19 | 445971.6.1382_8.peg | -
Histidinol-phosphate aminotransferase (EC 2.6.1.9) | 2-Oxoglutarate + L-Histidinol phosphate ⇌ L-glutamate + 3-(Imidazol-4-yl)-2-oxopropyl phosphate | cytosol | 2.6.1.9 | 445971.6.1383_9.peg | -
histidinol-phosphatase | H2O + L-Histidinol phosphate → L-Histidinol + phosphate | cytosol | 3.1.3.15 | 445971.6.1043_11.peg | -
histidinol dehydrogenase | H2O + L-Histidinol + 2 NAD+ → 3 H+ + L-histidine + 2 NADH | cytosol | 1.1.1.23 | 445971.6.1384_15.peg | -
L-histidinol:NAD+ oxidoreductase | L-Histidinol + NAD+ ⇌ H+ + L-Histidinal + NADH | cytosol | - | 6666666.58838.peg.1395 | -
L-histidinal:NAD+ oxidoreductase | H2O + L-Histidinal + NAD+ → 2 H+ + L-histidine + NADH | cytosol | - | 6666666.58838.peg.1395 | -
Imidazole Acetaldeyde Dehydrogenase | H2O + imidazole-4-acetaldehyde + NAD+ → 2 H+ + imidazol-4-ylacetate + NADH | cytosol | 1.2.1.3 | 6666666.58838.peg.2210 | -

Subsystem: Histidine metabolism